Vesicle trafficking > exocytic trafficking > Exocyst complex
Lotus japonicus, MapMan bin assignment (MapMan store resource 543)

Identifier: 22.4.1
Parent bin: Vesicle trafficking > exocytic trafficking
Child terms with annotated genes: Vesicle trafficking > exocytic trafficking > Exocyst complex > component EXO70 (17); Vesicle trafficking > exocytic trafficking > Exocyst complex > component SEC3 (2); Vesicle trafficking > exocytic trafficking > Exocyst complex > component SEC5 (1); Vesicle trafficking > exocytic trafficking > Exocyst complex > component SEC6 (1); Vesicle trafficking > exocytic trafficking > Exocyst complex > component SEC8 (1); Vesicle trafficking > exocytic trafficking > Exocyst complex > component SEC10 (1); Vesicle trafficking > exocytic trafficking > Exocyst complex > component SEC15 (3); Vesicle trafficking > exocytic trafficking > Exocyst complex > component EXO84 (4)

Vesicle trafficking > exocytic trafficking > Exocyst complex > component EXO70 (17):
lotjagi1g1v0112400, lotjagi1g1v0112500, lotjagi1g1v0112600, lotjagi1g1v0112700, lotjagi1g1v0116800, lotjagi1g1v0512500, lotjagi1g1v0696800, lotjagi2g1v0103800, lotjagi2g1v0367600, lotjagi2g1v0376400, lotjagi3g1v0278900, lotjagi3g1v0412200, lotjagi4g1v0222100, lotjagi5g1v0034000, lotjagi5g1v0066500, lotjagi5g1v0104800, lotjagi5g1v0255400

Vesicle trafficking > exocytic trafficking > Exocyst complex > component SEC3 (2):
- lotjagi1g1v0416200
- lotjagi5g1v0021200

Vesicle trafficking > exocytic trafficking > Exocyst complex > component SEC5 (1):
- lotjagi5g1v0280500

Vesicle trafficking > exocytic trafficking > Exocyst complex > component SEC6 (1):
lotjagi4g1v0372000

Vesicle trafficking > exocytic trafficking > Exocyst complex > component SEC8 (1):
lotjagi5g1v0270700

Vesicle trafficking > exocytic trafficking > Exocyst complex > component SEC10 (1):
- lotjagi3g1v0407400

Vesicle trafficking > exocytic trafficking > Exocyst complex > component SEC15 (3):
- lotjagi5g1v0266800
- lotjagi5g1v0132000
- lotjagi1g1v0764000_lc

Vesicle trafficking > exocytic trafficking > Exocyst complex > component EXO84 (4):
lotjagi1g1v0572000, lotjagi2g1v0310900, lotjagi3g1v0343400, lotjagi4g1v0084900
